Organism: Sulfuricurvum kujiense DSM 16994. Proteins placed by automatic annotation (unreviewed entries).

Sub-pathway: menaquinol from 1,4-dihydroxy-2-naphthoate
Step 2 of 2: demethylmenaquinone methyltransferase (EC 2.1.1.163). Genes: menG (Sulku_0464, E4TZW6)
  a 2-demethylmenaquinol + S-adenosyl-L-methionine = a menaquinol + S-adenosyl-L-homocysteine + H(+) [RHEA:42640]

Not placed at a step:
Member: aminodeoxyfutalosine synthase (EC 2.5.1.120). Genes: mqnE (Sulku_0663, E4U0V3)
  3-[(1-carboxyvinyl)-oxy]benzoate + S-adenosyl-L-methionine + H2O = 6-amino-6-deoxyfutalosine + hydrogencarbonate + L-methionine + H(+) [RHEA:33075]
Member: cyclic dehypoxanthinyl futalosine synthase (EC 1.21.98.1). Genes: mqnC (Sulku_0315, E4TYK5)
  dehypoxanthine futalosine + S-adenosyl-L-methionine = cyclic dehypoxanthinylfutalosinate + 5'-deoxyadenosine + L-methionine + H(+) [RHEA:33083]
Member: 5,8-dihydroxy-2-naphthoate synthase (EC 4.1.99.29). Genes: mqnD (Sulku_0048, E4TWA0)
  cyclic dehypoxanthinylfutalosinate = 1,4-dihydroxy-6-naphthoate + dihydroxyacetone [RHEA:33087]
Member: chorismate dehydratase (EC 4.2.1.151). Genes: mqnA (Sulku_2367, E4TXU1)
  chorismate = 3-[(1-carboxyvinyl)-oxy]benzoate + H2O [RHEA:40051]

Pathway: menaquinone biosynthesis (quinol/quinone metabolism) in Sulfuricurvum kujiense DSM 16994.
